# Nitrogen metabolism - Chryseobacterium arthrosphaerae
KEGG pathway carh00910
Organism: Chryseobacterium arthrosphaerae (Prokaryotes > Bacteria > Bacteroidota > Chryseobacterium)
Genes are placed on KEGG's reference pathway by orthology. The organism may not use every step.
Class: Metabolism > Energy metabolism

Reactions
  Ammonia => L-Glutamine. ATP + L-Glutamate + Ammonia <=> ADP + Orthophosphate + L-Glutamine (R00253, EC 6.3.1.2). Catalysed by glutamine synthetase: EGY05_22870.
  L-Glutamate <=> Ammonia. L-Glutamate + NADP+ + H2O <=> 2-Oxoglutarate + Ammonia + NADPH + H+ (R00248, EC 1.4.1.4). Catalysed by glutamate dehydrogenase (NADP+): EGY05_22625.
  CO2 => HCO3-. HCO3- + H+ <=> CO2 + H2O (R10092, EC 4.2.1.1). Catalysed by carbonic anhydrase: EGY05_23495, EGY05_23510.
  2-Nitropropane => Nitrite. Ethylnitronate + Oxygen + Reduced FMN <=> Acetaldehyde + Nitrite + FMN + H2O (R00025, EC 1.13.12.16). Catalysed by nitronate monooxygenase: EGY05_02765.
